EMBL GEMs Bathymodiolus azoricus thioautotrophic gill symbiont BazSymA: Glutamate metabolism
Organism: Bathymodiolus azoricus thioautotrophic gill symbiont BazSymA
5 reactions and 5 genes.
The model file names no subsystems; reactions are grouped by the subsystem or pathway that their identifiers have in BiGG, VMH, KEGG or MetaCyc, so a group may be only a fragment of its pathway.

1. Glutaminase, EC 6.3.5.5
   L-Glutamine + H2O => L-Glutamate + Ammonium  (periplasm)
   Genes: WP_090716083.1

2. Glutamine synthetase, EC 6.3.1.2
   ATP + L-Glutamate + Ammonium => ADP + L-Glutamine + H+ + Phosphate  (cytosol)
   Genes: WP_090715871.1

3. Glutaminase, EC 6.3.5.5
   L-Glutamine + H2O => L-Glutamate + Ammonium  (cytosol)
   Genes: WP_090716083.1

4. Glutamate synthase  NADH2, EC 1.4.1.14
   2-Oxoglutarate + L-Glutamine + H+ + NADH => 2 L-Glutamate + NAD+  (cytosol)
   Genes: WP_090716980.1

5. Glutamate synthase (NADPH), EC 1.4.1.13
   2-Oxoglutarate + L-Glutamine + H+ + NADPH => 2 L-Glutamate + NADP+  (cytosol)
   Genes: (WP_090714845.1 and WP_090716980.1) or (WP_090714866.1 and WP_090716980.1)